Nitrotoluene degradation - Prodigiosinella confusarubida ATCC 39006
KEGG pathway sera00633
Organism: Prodigiosinella confusarubida ATCC 39006 (Prokaryotes > Bacteria > Enterobacteria > Prodigiosinella)
The steps and any description are KEGG's general ones. This genome's genes are matched to them by orthology.
Class: Metabolism > Xenobiotics biodegradation and metabolism

## Reactions
Trinitrotoluene => 4-Hydroxylamino-2,6-dinitrotoluene. Trinitrotoluene + 2 NADPH + 2 H+ <=> 4-Hydroxylamino-2,6-dinitrotoluene + 2 NADP+ + H2O (R08014, EC 1.-.-.-). Catalysed by nitroreductase: Ser39006_015985; nitroreductase / dihydropteridine reductase: Ser39006_019370; N-ethylmaleimide reductase: Ser39006_016420.
2,4-Diamino-6-nitrotoluene <=> 2,4-Diamino-6-hydroxylaminotoluene (R08034, EC 1.12.99.6). Catalysed by hydrogenase large subunit: Ser39006_010635; hydrogenase small subunit: Ser39006_010620.
Trinitrotoluene => 4-Hydroxylamino-2,6-dinitrotoluene. Trinitrotoluene + 2 NADH + 2 H+ <=> 4-Hydroxylamino-2,6-dinitrotoluene + 2 NAD+ + H2O (R08017, EC 1.-.-.-). Catalysed by nitroreductase: Ser39006_015985; nitroreductase / dihydropteridine reductase: Ser39006_019370; N-ethylmaleimide reductase: Ser39006_016420.
Trinitrotoluene => 2-Hydroxylamino-4,6-dinitrotoluene. Trinitrotoluene + 2 NADH + 2 H+ <=> 2-Hydroxylamino-4,6-dinitrotoluene + 2 NAD+ + H2O (R08042, EC 1.-.-.-). Catalysed by nitroreductase: Ser39006_015985; nitroreductase / dihydropteridine reductase: Ser39006_019370; N-ethylmaleimide reductase: Ser39006_016420.
